AMP biosynthesis via salvage pathway in Chondromyces crocatus

Class: Purine metabolism. Proteins placed by automatic annotation (unreviewed entries).

Sub-pathway: AMP from ADP
Step 1 of 1: adenylate kinase (EC 2.7.4.3). Genes: adK (CMC5_007590, A0A0K1E716)
  AMP + ATP = 2 ADP [RHEA:12973]

Sub-pathway: AMP from adenine
Step 1 of 1: adenine phosphoribosyltransferase (EC 2.4.2.7). Genes: apt (CMC5_043200, A0A0K1EHL5)
  AMP + diphosphate = 5-phospho-alpha-D-ribose 1-diphosphate + adenine [RHEA:16609]
